# Spliceosome - Chanodichthys erythropterus (predatory carp)
KEGG pathway cery03040
Organism: Chanodichthys erythropterus (predatory carp) (Eukaryotes > Animals > Fishes > Cypriniformes)
Genes are placed on KEGG's reference pathway by orthology. The organism may not use every step.
Class: Genetic Information Processing > Transcription

Genes:
- hsc70 (137004395): (RefSeq) heat shock cognate 71 kDa protein [K03283]
- hspa8b (137005049): (RefSeq) heat shock protein family A (Hsp70) member 8b isoform X1 [K03283]
- 137010905: heat shock 70 kDa protein-like [K03283]
- hsp70.3 (137011142): (RefSeq) heat shock cognate 70-kd protein, tandem duplicate 3 [K03283]
- 137017497: heat shock 70 kDa protein [K03283]
- 137017498: heat shock 70 kDa protein [K03283]
- 137017499: heat shock 70 kDa protein-like [K03283]
- hspa1b (137026442): (RefSeq) heat shock 70 kDa protein-like [K03283]
- hspa8 (137028700): (RefSeq) heat shock cognate 71 kDa protein [K03283]
- snw1 (137018687): SNW domain-containing protein 1 [K06063]
- ppie (137006808): peptidyl-prolyl isomerase E (cyclophilin E) [K09564; EC 5.2.1.8]
- ppih (137026618): peptidyl-prolyl isomerase H (cyclophilin H) [K09567; EC 5.2.1.8]
- prpf19 (137037834): (RefSeq) pre-mRNA-processing factor 19 [K10599; EC 2.3.2.27]
- snrpb (137011117): small nuclear ribonucleoprotein B and B' [K11086]
- snrpd1 (137037817): small nuclear ribonucleoprotein D1 [K11087]
- snrpd3l (137012603): small nuclear ribonucleoprotein D3 [K11088]
- snrpd3 (137027078): small nuclear ribonucleoprotein D3 [K11088]
- snrpa (137023461): U1 small nuclear ribonucleoprotein A [K11091]
- snrpa1 (137030887): U2 small nuclear ribonucleoprotein A' [K11092]
- snrnp70 (137017584): U1 small nuclear ribonucleoprotein 70kDa [K11093]
- snrpb2 (137032554): U2 small nuclear ribonucleoprotein B'' [K11094]
- snrpc (137010934): U1 small nuclear ribonucleoprotein C [K11095]
- snrpd2 (137022590): small nuclear ribonucleoprotein D2 [K11096]
- snrpe (137020981): small nuclear ribonucleoprotein E [K11097]
- snrpf (137029899): small nuclear ribonucleoprotein F [K11098]
- snrpg (137009253): small nuclear ribonucleoprotein G [K11099]
- sart1 (137013204): (RefSeq) U4/U6.U5 tri-snRNP-associated protein 1 [K11984]
- lsm2 (137011317): smx5 [K12621]
- lsm3 (137029025): snRNA-associated Sm-like protein LSm3 [K12622]
- lsm4 (137021715): U6 snRNA-associated Sm-like protein LSm4 isoform X1 [K12623]
- lsm5 (137007798): U6 snRNA-associated Sm-like protein LSm5 [K12624]
- lsm6 (137032044): U6 snRNA-associated Sm-like protein LSm6 [K12625]
- lsm7 (137029228): U6 snRNA-associated Sm-like protein LSm7 isoform X1 [K12626]
- lsm8 (137023803): LSM8 homolog, U6 small nuclear RNA associated [K12627]
- prpf4 (137034129): U4/U6 small nuclear ribonucleoprotein PRP4 [K12662]
- ppil1 (137011119): peptidyl-prolyl cis-trans isomerase-like 1 [K12733; EC 5.2.1.8]
- hnrnpa1b (137009862): heterogeneous nuclear ribonucleoprotein A1/A3 [K12741]
- hnrnpa1a (137021772): heterogeneous nuclear ribonucleoprotein A1/A3 [K12741]
- hnrnpa3 (137035857): heterogeneous nuclear ribonucleoprotein A1/A3 [K12741]
- ddx46 (137012355): ATP-dependent RNA helicase DDX46/PRP5 [K12811; EC 5.6.2.7]
- ddx39b (137037305): DEAD (Asp-Glu-Ala-Asp) box polypeptide 39B [K12812; EC 5.6.2.7]
- dhx16 (137004737): pre-mRNA-splicing factor ATP-dependent RNA helicase DHX16 [K12813; EC 5.6.2.6]
- dhx38 (137030064): pre-mRNA-splicing factor ATP-dependent RNA helicase DHX38/PRP16 [K12815; EC 5.6.2.6]
- cdc40 (137018648): pre-mRNA-processing factor 17 [K12816]
- prpf18 (137023234): pre-mRNA-splicing factor 18 [K12817]
- dhx8 (137007306): ATP-dependent RNA helicase DHX8/PRP22 [K12818; EC 5.6.2.6]
- slu7 (137021847): pre-mRNA-processing factor SLU7 [K12819]
- dhx15 (137030042): pre-mRNA-splicing factor ATP-dependent RNA helicase DHX15/PRP43 [K12820; EC 5.6.2.6]
- prpf40a (137035880): pre-mRNA-processing factor 40 [K12821]
- rbm25b (137019228): RNA-binding protein 25 [K12822]
- rbm25a (137020658): RNA-binding protein 25 [K12822]
- ddx5 (137017364): ATP-dependent RNA helicase DDX5/DBP2 [K12823; EC 5.6.2.7]
- tcerg1b (137012130): transcription elongation regulator 1 [K12824]
- tcerg1a (137023161): transcription elongation regulator 1 [K12824]
- sf3a1 (137027256): splicing factor 3A subunit 1 [K12825]
- sf3a2 (137003377): splicing factor 3A subunit 2 [K12826]
- sf3a3 (137002182): splicing factor 3A subunit 3 [K12827]
- sf3b1 (137035479): splicing factor 3B subunit 1 [K12828]
- sf3b2 (137029967): splicing factor 3B subunit 2 [K12829]
- sf3b3 (137023341): splicing factor 3B subunit 3 [K12830]
- sf3b4 (137037807): splicing factor 3B subunit 4 [K12831]
- sf3b6 (137019095): pre-mRNA branch site protein p14 [K12833]
- phf5a (137008049): PHD finger-like domain-containing protein 5A [K12834]
- 137004455: ATP-dependent RNA helicase DDX42-like [K12835; EC 5.6.2.7]
- 137004465: ATP-dependent RNA helicase DDX42-like [K12835; EC 5.6.2.7]
- 137031881: splicing factor U2AF 35 kDa subunit [K12836]
- u2af1 (137035780): splicing factor U2AF 35 kDa subunit [K12836]
- 137017960: splicing factor U2AF 65 kDa subunit [K12837]
- u2af2a (137031796): splicing factor U2AF 65 kDa subunit [K12837]
- u2af2b (137037271): splicing factor U2AF 65 kDa subunit [K12837]
- puf60a (137002801): poly(U)-binding-splicing factor PUF60 [K12838]
- puf60b (137031275): poly(U)-binding-splicing factor PUF60 [K12838]
- smndc1 (137006605): survival of motor neuron-related-splicing factor 30 [K12839]
- rbm17 (137024585): splicing factor 45 [K12840]
- cherp (137028040): calcium homeostasis endoplasmic reticulum protein [K12841]
- u2surp (137003071): U2-associated protein SR140 [K12842]
- zgc:163098 (137034533): U2-associated protein SR140 [K12842]
- prpf3 (137030486): U4/U6 small nuclear ribonucleoprotein PRP3 [K12843]
- prpf31 (137026882): U4/U6 small nuclear ribonucleoprotein PRP31 [K12844]
- snu13b (137007504): U4/U6 small nuclear ribonucleoprotein SNU13 [K12845]
- snu13a (137013452): U4/U6 small nuclear ribonucleoprotein SNU13 [K12845]
- snrnp27 (137034236): U4/U6.U5 tri-snRNP-associated protein 3 [K12846]
- usp39 (137034752): U4/U6.U5 tri-snRNP-associated protein 2 [K12847]
- zmat2 (137012843): U4/U6.U5 tri-snRNP component SNU23 [K12848]
- prpf38a (137010714): pre-mRNA-splicing factor 38A [K12849]
- prpf38b (137003399): pre-mRNA-splicing factor 38B [K12850]
- eftud2 (137017472): 116 kDa U5 small nuclear ribonucleoprotein component [K12852]
- snrnp200 (137027067): pre-mRNA-splicing helicase BRR2 [K12854; EC 5.6.2.6]
- prpf6 (137009496): pre-mRNA-processing factor 6 [K12855]
- prpf8 (137004713): pre-mRNA-processing factor 8 [K12856]
- snrnp40 (137037109): Prp8 binding protein [K12857]
- ddx23 (137009198): ATP-dependent RNA helicase DDX23/PRP28 [K12858; EC 5.6.2.7]
- txnl4a (137037680): U5 snRNP protein, DIM1 family [K12859]
- cdc5l (137006874): pre-mRNA-splicing factor CDC5/CEF1 [K12860]
- bcas2 (137026250): pre-mRNA-splicing factor SPF27 [K12861]
- plrg1 (137032108): pleiotropic regulator 1 [K12862]
- cwc15 (137034835): protein CWC15 [K12863]
- ctnnbl1 (137009144): beta-catenin-like protein 1 [K12864]
- pqbp1 (137026577): polyglutamine-binding protein 1 [K12865]
- wbp11 (137017014): WW domain-binding protein 11 [K12866]
- xab2 (137012977): pre-mRNA-splicing factor SYF1 [K12867]
- syf2 (137020011): pre-mRNA-splicing factor SYF2 [K12868]
- crnkl1 (137019215): crooked neck [K12869]
- isy1 (137021298): pre-mRNA-splicing factor ISY1 [K12870]
- ccdc12 (137031482): coiled-coil domain-containing protein 12 [K12871]
- rbm22 (137012387): pre-mRNA-splicing factor RBM22/SLT11 [K12872]
- 137018794: pre-mRNA-splicing factor RBM22/SLT11 [K12872]
- bud31 (137012514): bud site selection protein 31 [K12873]
- aqr (137006830): intron-binding protein aquarius [K12874]
- acin1a (137003713): apoptotic chromatin condensation inducer in the nucleus isoform X1 [K12875]
- acin1b (137030943): apoptotic chromatin condensation inducer 1b [K12875]
- rbm8a (137028159): RNA-binding protein 8A [K12876]
- magoh (137027004): protein mago nashi homolog [K12877]
- thoc1 (137002410): THO complex subunit 1 isoform X1 [K12878]
- thoc2 (137021257): THO complex subunit 2 isoform X1 [K12879]
- thoc3 (137006044): THO complex subunit 3 [K12880]
- alyref (137017944): THO complex subunit 4 isoform X1 [K12881]
- ncbp1 (137023204): nuclear cap-binding protein subunit 1 [K12882]
- ncbp2 (137028985): nuclear cap-binding protein subunit 2 [K12883]
- rbmx (137020789): heterogeneous nuclear ribonucleoprotein G [K12885]
- hnrnpk (137027326): heterogeneous nuclear ribonucleoprotein K [K12886]
- hnrpkl (137033816): heterogeneous nuclear ribonucleoprotein K [K12886]
- hnrnpm (137027717): heterogeneous nuclear ribonucleoprotein M [K12887]
- hnrnpua (137006493): heterogeneous nuclear ribonucleoprotein U [K12888]
- hnrnpub (137019089): heterogeneous nuclear ribonucleoprotein U [K12888]
- srsf1a (137004669): serine/arginine-rich splicing factor 1 [K12890]
- srsf1b (137012802): serine/arginine-rich splicing factor 1 [K12890]
- srsf2a (137007464): serine/arginine-rich splicing factor 2/8 [K12891]
- srsf2b (137017928): serine/arginine-rich splicing factor 2/8 [K12891]
- srsf3a (137010732): serine/arginine-rich splicing factor 3 [K12892]
- srsf3b (137029319): serine/arginine-rich splicing factor 3 [K12892]
- srsf6a (137009487): serine/arginine-rich splicing factor 4/5/6 [K12893]
- srsf5b (137019004): serine/arginine-rich splicing factor 4/5/6 [K12893]
- srsf5a (137020719): serine/arginine-rich splicing factor 4/5/6 [K12893]
- srsf6b (137021823): serine/arginine-rich splicing factor 4/5/6 [K12893]
- srsf4 (137037270): serine/arginine-rich splicing factor 4/5/6 [K12893]
- srsf7b (137021364): serine/arginine-rich splicing factor 7 [K12896]
- srsf7a (137034655): serine/arginine-rich splicing factor 7 [K12896]
- tra2b (137036110): transformer-2 protein [K12897]
- tra2a (137037294): transformer-2 protein [K12897]
- srsf10a (137028512): serine/arginine-rich splicing factor 10 [K12900]
- srsf10b (137037652): serine/arginine-rich splicing factor 10 [K12900]
- eif4a3 (137020910): eukaryotic initiation factor 4A-III [K13025; EC 5.6.2.7]
- sf1 (137030899): splicing factor 1 [K13095]
- taf15 (137004892): TATA-binding protein-associated factor 2N isoform X1 [K13098]
- fus (137017625): RNA-binding protein FUS isoform X1 [K13098]
- gpkow (137026578): G patch domain and KOW motifs-containing protein [K13101]
- bud13 (137012452): pre-mRNA-splicing factor CWC26 [K13106]
- rbmx2 (137012565): RNA-binding motif protein, X-linked 2 [K13107]
- snip1 (137026749): smad nuclear-interacting protein 1 [K13108]
- thoc5 (137014494): THO complex subunit 5 homolog isoform X1 [K13174]
- thoc6 (137017610): THO complex subunit 6 homolog [K13175]
- thoc7 (137021121): THO complex subunit 7 homolog [K13176]
- 137002272: U2 spliceosomal RNA [K14277]
- 137002273: U2 spliceosomal RNA [K14277]
- 137010079: U2 spliceosomal RNA [K14277]
- 137010080: U2 spliceosomal RNA [K14277]
- 137010081: U2 spliceosomal RNA [K14277]
- 137010082: U2 spliceosomal RNA [K14277]
- 137010083: U2 spliceosomal RNA [K14277]
- 137010084: U2 spliceosomal RNA [K14277]
- 137010086: U2 spliceosomal RNA [K14277]
- 137010087: U2 spliceosomal RNA [K14277]
- 137010088: U2 spliceosomal RNA [K14277]
- 137010089: U2 spliceosomal RNA [K14277]
- 137010090: U2 spliceosomal RNA [K14277]
- 137010091: U2 spliceosomal RNA [K14277]
- 137010092: U2 spliceosomal RNA [K14277]
- 137010093: U2 spliceosomal RNA [K14277]
- 137010094: U2 spliceosomal RNA [K14277]
- 137010095: U2 spliceosomal RNA [K14277]
- 137010097: U2 spliceosomal RNA [K14277]
- 137010098: U2 spliceosomal RNA [K14277]
- 137010099: U2 spliceosomal RNA [K14277]
- 137010100: U2 spliceosomal RNA [K14277]
- 137010101: U2 spliceosomal RNA [K14277]
- 137010103: U2 spliceosomal RNA [K14277]
- 137010104: U2 spliceosomal RNA [K14277]
- 137010106: U2 spliceosomal RNA [K14277]
- 137010107: U2 spliceosomal RNA [K14277]
- 137010108: U2 spliceosomal RNA [K14277]
- 137010110: U2 spliceosomal RNA [K14277]
- 137010111: U2 spliceosomal RNA [K14277]
- 137010112: U2 spliceosomal RNA [K14277]
- 137010113: U2 spliceosomal RNA [K14277]
- 137010114: U2 spliceosomal RNA [K14277]
- 137010115: U2 spliceosomal RNA [K14277]
- 137010116: U2 spliceosomal RNA [K14277]
- 137010117: U2 spliceosomal RNA [K14277]
- 137010118: U2 spliceosomal RNA [K14277]
- 137010119: U2 spliceosomal RNA [K14277]
- 137010122: U2 spliceosomal RNA [K14277]
- 137010123: U2 spliceosomal RNA [K14277]
- 137010124: U2 spliceosomal RNA [K14277]
- 137010125: U2 spliceosomal RNA [K14277]
- 137010126: U2 spliceosomal RNA [K14277]
- 137010127: U2 spliceosomal RNA [K14277]
- 137010128: U2 spliceosomal RNA [K14277]
- 137010129: U2 spliceosomal RNA [K14277]
- 137010130: U2 spliceosomal RNA [K14277]
- 137010131: U2 spliceosomal RNA [K14277]
- 137010133: U2 spliceosomal RNA [K14277]
- 137010134: U2 spliceosomal RNA [K14277]
- 137010135: U2 spliceosomal RNA [K14277]
- 137010136: U2 spliceosomal RNA [K14277]
- 137010138: U2 spliceosomal RNA [K14277]
- 137010139: U2 spliceosomal RNA [K14277]
- 137010140: U2 spliceosomal RNA [K14277]
- 137010141: U2 spliceosomal RNA [K14277]
- 137010142: U2 spliceosomal RNA [K14277]
- 137010143: U2 spliceosomal RNA [K14277]
- 137010145: U2 spliceosomal RNA [K14277]
- 137010146: U2 spliceosomal RNA [K14277]
- 137010147: U2 spliceosomal RNA [K14277]
- 137010148: U2 spliceosomal RNA [K14277]
- 137010149: U2 spliceosomal RNA [K14277]
- 137010150: U2 spliceosomal RNA [K14277]
- 137010151: U2 spliceosomal RNA [K14277]
- 137010152: U2 spliceosomal RNA [K14277]
- 137010154: U2 spliceosomal RNA [K14277]
- 137010155: U2 spliceosomal RNA [K14277]
- 137010157: U2 spliceosomal RNA [K14277]
- 137010158: U2 spliceosomal RNA [K14277]
- 137010159: U2 spliceosomal RNA [K14277]
- 137010160: U2 spliceosomal RNA [K14277]
- 137010161: U2 spliceosomal RNA [K14277]
- 137010162: U2 spliceosomal RNA [K14277]
- 137010163: U2 spliceosomal RNA [K14277]
- 137010166: U2 spliceosomal RNA [K14277]
- 137010167: U2 spliceosomal RNA [K14277]
- 137010168: U2 spliceosomal RNA [K14277]
- 137010170: U2 spliceosomal RNA [K14277]
- 137010171: U2 spliceosomal RNA [K14277]
- 137010172: U2 spliceosomal RNA [K14277]
- 137010173: U2 spliceosomal RNA [K14277]
- 137010174: U2 spliceosomal RNA [K14277]
- 137010175: U2 spliceosomal RNA [K14277]
- 137010177: U2 spliceosomal RNA [K14277]
- 137010178: U2 spliceosomal RNA [K14277]
- 137010179: U2 spliceosomal RNA [K14277]
- 137010180: U2 spliceosomal RNA [K14277]
- 137010182: U2 spliceosomal RNA [K14277]
- 137010183: U2 spliceosomal RNA [K14277]
- 137010184: U2 spliceosomal RNA [K14277]
- 137010185: U2 spliceosomal RNA [K14277]
- 137010186: U2 spliceosomal RNA [K14277]
- 137010187: U2 spliceosomal RNA [K14277]
- 137010188: U2 spliceosomal RNA [K14277]
- 137010189: U2 spliceosomal RNA [K14277]
- 137010190: U2 spliceosomal RNA [K14277]
- 137010191: U2 spliceosomal RNA [K14277]
- 137010194: U2 spliceosomal RNA [K14277]
- 137010195: U2 spliceosomal RNA [K14277]
- 137010196: U2 spliceosomal RNA [K14277]
- 137010197: U2 spliceosomal RNA [K14277]
- 137010198: U2 spliceosomal RNA [K14277]
- 137010199: U2 spliceosomal RNA [K14277]
- 137010200: U2 spliceosomal RNA [K14277]
- 137010201: U2 spliceosomal RNA [K14277]
- 137010202: U2 spliceosomal RNA [K14277]
- 137010203: U2 spliceosomal RNA [K14277]
- 137010205: U2 spliceosomal RNA [K14277]
- 137010206: U2 spliceosomal RNA [K14277]
- 137010207: U2 spliceosomal RNA [K14277]
- 137010208: U2 spliceosomal RNA [K14277]
- 137010209: U2 spliceosomal RNA [K14277]
- 137010210: U2 spliceosomal RNA [K14277]
- 137010211: U2 spliceosomal RNA [K14277]
- 137010212: U2 spliceosomal RNA [K14277]
- 137010222: U2 spliceosomal RNA [K14277]
- 137010229: U2 spliceosomal RNA [K14277]
- 137010233: U2 spliceosomal RNA [K14277]
- 137010237: U2 spliceosomal RNA [K14277]
- 137010240: U2 spliceosomal RNA [K14277]
- 137010241: U2 spliceosomal RNA [K14277]
- 137010242: U2 spliceosomal RNA [K14277]
- 137010243: U2 spliceosomal RNA [K14277]
- 137010244: U2 spliceosomal RNA [K14277]
- 137010245: U2 spliceosomal RNA [K14277]
- 137010248: U2 spliceosomal RNA [K14277]
- 137010249: U2 spliceosomal RNA [K14277]
- 137010253: U2 spliceosomal RNA [K14277]
- 137010255: U2 spliceosomal RNA [K14277]
- 137010256: U2 spliceosomal RNA [K14277]
- 137010257: U2 spliceosomal RNA [K14277]
- 137010258: U2 spliceosomal RNA [K14277]
- 137010259: U2 spliceosomal RNA [K14277]
- 137010260: U2 spliceosomal RNA [K14277]
- 137010261: U2 spliceosomal RNA [K14277]
- 137010263: U2 spliceosomal RNA [K14277]
- 137010264: U2 spliceosomal RNA [K14277]
- 137010265: U2 spliceosomal RNA [K14277]
- 137010266: U2 spliceosomal RNA [K14277]
- 137010267: U2 spliceosomal RNA [K14277]
- 137010268: U2 spliceosomal RNA [K14277]
- 137010269: U2 spliceosomal RNA [K14277]
- 137010271: U2 spliceosomal RNA [K14277]
- 137010272: U2 spliceosomal RNA [K14277]
- 137010273: U2 spliceosomal RNA [K14277]
- 137010275: U2 spliceosomal RNA [K14277]
- 137010276: U2 spliceosomal RNA [K14277]
- 137010278: U2 spliceosomal RNA [K14277]
- 137010281: U2 spliceosomal RNA [K14277]
- 137010282: U2 spliceosomal RNA [K14277]
- 137010283: U2 spliceosomal RNA [K14277]
- 137010284: U2 spliceosomal RNA [K14277]
- 137010287: U2 spliceosomal RNA [K14277]
- 137010288: U2 spliceosomal RNA [K14277]
- 137010289: U2 spliceosomal RNA [K14277]
- 137010290: U2 spliceosomal RNA [K14277]
- 137010292: U2 spliceosomal RNA [K14277]
- 137010293: U2 spliceosomal RNA [K14277]
- 137010304: U2 spliceosomal RNA [K14277]
- 137010305: U2 spliceosomal RNA [K14277]
- 137010306: U2 spliceosomal RNA [K14277]
- 137010307: U2 spliceosomal RNA [K14277]
- 137010311: U2 spliceosomal RNA [K14277]
- 137031395: U2 spliceosomal RNA [K14277]
- 137031397: U2 spliceosomal RNA [K14277]
- 137031398: U2 spliceosomal RNA [K14277]
- 137003954: U5 spliceosomal RNA [K14279]
- 137003956: U5 spliceosomal RNA [K14279]
- 137015712: U5 spliceosomal RNA [K14279]
- 137015715: U5 spliceosomal RNA [K14279]
- 137015718: U5 spliceosomal RNA [K14279]
- 137015728: U5 spliceosomal RNA [K14279]
- 137015737: U5 spliceosomal RNA [K14279]
- 137016158: U5 spliceosomal RNA [K14279]
- 137016165: U5 spliceosomal RNA [K14279]
- 137016168: U5 spliceosomal RNA [K14279]
- 137016173: U5 spliceosomal RNA [K14279]
- 137019541: U5 spliceosomal RNA [K14279]
- 137019542: U5 spliceosomal RNA [K14279]
- casc3 (137017406): protein CASC3 isoform X1 [K14323]
- srsf9 (137028483): serine/arginine-rich splicing factor 9 [K21123]
- cwc25 (137003464): pre-mRNA-splicing factor CWC25 [K28450]
- yju2 (137003219): splicing factor YJU2 [K28527]
